Organism: Homo sapiens

Components:
1. BCL10 (B-cell lymphoma/leukemia 10, UniProt O95999)
2. BIRC3 (Baculoviral IAP repeat-containing protein 3, UniProt Q13489)
3. MIS18BP1 (Mis18-binding protein 1, UniProt Q6P0N0)
4. RAB20 (Ras-related protein Rab-20, UniProt Q9NX57)
5. MALT1 (Mucosa-associated lymphoid tissue lymphoma translocation protein 1, UniProt Q9UDY8)

hu.MAP: huMAP3_05158.1
Evidence: machine learning method evidence used in automatic assertion (ECO:0008004)

Complex: Predicted complex BCL10-BIRC3-MALT1-MIS18BP1 and others
Complex Portal accession: CPX-23122